Thiamine diphosphate biosynthesis in Marinobacter mobilis

Class: Cofactor biosynthesis. Proteins placed by automatic annotation (unreviewed entries).

Sub-pathway: thiamine phosphate from 4-amino-2-methyl-5-diphosphomethylpyrimidine and 4-methyl-5-(2-phosphoethyl)-thiazole
Step 1 of 1: thiamine phosphate synthase (EC 2.5.1.3). Genes: thiE (SAMN04487960_10512, A0A1H2XDM5)
  4-methyl-5-(2-phosphooxyethyl)-thiazole + 4-amino-2-methyl-5-(diphosphooxymethyl)pyrimidine + H(+) = thiamine phosphate + diphosphate [RHEA:22328]
  2-[(2R,5Z)-2-carboxy-4-methylthiazol-5(2H)-ylidene]ethyl phosphate + 4-amino-2-methyl-5-(diphosphooxymethyl)pyrimidine + 2 H(+) = thiamine phosphate + CO2 + diphosphate [RHEA:47844]
  2-(2-carboxy-4-methylthiazol-5-yl)ethyl phosphate + 4-amino-2-methyl-5-(diphosphooxymethyl)pyrimidine + 2 H(+) = thiamine phosphate + CO2 + diphosphate [RHEA:47848]

Sub-pathway: thiamine diphosphate from thiamine phosphate
Step 1 of 1: thiamine-phosphate kinase (EC 2.7.4.16). Genes: thiL (SAMN04487960_108197, A0A1H3B2X1)
  thiamine phosphate + ATP = thiamine diphosphate + ADP [RHEA:15913]

Not placed at a step:
Member: tRNA uracil 4-sulfurtransferase (EC 2.8.1.4). Genes: thiI (SAMN04487960_10153, A0A1H2PZH4)
  [ThiI sulfur-carrier protein]-S-sulfanyl-L-cysteine + a uridine in tRNA + 2 reduced [2Fe-2S]-[ferredoxin] + ATP + H(+) = [ThiI sulfur-carrier protein]-L-cysteine + a 4-thiouridine in tRNA + 2 oxidized [2Fe-2S]-[ferredoxin] + AMP + diphosphate [RHEA:24176]
  [ThiS sulfur-carrier protein]-C-terminal Gly-Gly-AMP + S-sulfanyl-L-cysteinyl-[cysteine desulfurase] + AH2 = [ThiS sulfur-carrier protein]-C-terminal-Gly-aminoethanethioate + L-cysteinyl-[cysteine desulfurase] + A + AMP + 2 H(+) [RHEA:43340]
Member: phosphomethylpyrimidine synthase (EC 4.1.99.17). Genes: thiC (SAMN04487960_108155, A0A1H3AZ56)
  5-amino-1-(5-phospho-beta-D-ribosyl)imidazole + S-adenosyl-L-methionine = 4-amino-2-methyl-5-(phosphooxymethyl)pyrimidine + CO + 5'-deoxyadenosine + formate + L-methionine + 3 H(+) [RHEA:24840]
Member: thiazole synthase (EC 2.8.1.10). Genes: thiG (SAMN04487960_101181, A0A1H2QBQ2)
  [ThiS sulfur-carrier protein]-C-terminal-Gly-aminoethanethioate + 2-iminoacetate + 1-deoxy-D-xylulose 5-phosphate = [ThiS sulfur-carrier protein]-C-terminal Gly-Gly + 2-[(2R,5Z)-2-carboxy-4-methylthiazol-5(2H)-ylidene]ethyl phosphate + 2 H2O + H(+) [RHEA:26297]
Other members. Genes: SAMN04487960_10511 (A0A1H2XDU4)
